A KEGG organism pathway
Organism: Streptococcus agalactiae NEM316 (serotype III) (Prokaryotes > Bacteria > Bacilli > Streptococcus)
Projected from a reference pathway through KEGG orthologs, so not all of it need apply to this organism.

Reactions
* Malonyl-CoA + Acyl-carrier protein => Malonyl-[acyl-carrier protein]. Malonyl-CoA + Acyl-carrier protein <=> CoA + Malonyl-[acyl-carrier protein] (R01626, EC 2.3.1.39). Catalysed by [acyl-carrier-protein] S-malonyltransferase: gbs0334.
* Apo-[acyl-carrier protein] => Acyl-carrier protein. CoA + Apo-[acyl-carrier protein] <=> Adenosine 3',5'-bisphosphate + Acyl-carrier protein (R01625, EC 2.7.8.7). Catalysed by holo-[acyl-carrier protein] synthase: gbs1729.

Other genes on the map
* acpC: Unknown [K02078]
* gbs0022: Unknown [K02078]
* gbs0332: Unknown [K02078]

Name of this pathway: Mycolic acid biosynthesis - Streptococcus agalactiae NEM316 (serotype III)
KEGG pathway san00074
Class: Metabolism > Lipid metabolism
